AMP biosynthesis via de novo pathway in Mesorhizobium tianshanense

Class: Purine metabolism. Proteins placed by automatic annotation (unreviewed entries).

Sub-pathway: AMP from IMP
Step 1 of 2: adenylosuccinate synthase (EC 6.3.4.4). Genes: purA (IQ26_00062, A0A562PF33)
  IMP + L-aspartate + GTP = N(6)-(1,2-dicarboxyethyl)-AMP + GDP + phosphate + 2 H(+) [RHEA:15753]
Step 2 of 2: adenylosuccinate lyase (EC 4.3.2.2). Genes: IQ26_01334 (A0A562P8Y5)
  (2S)-2-[5-amino-1-(5-phospho-beta-D-ribosyl)imidazole-4-carboxamido]succinate = 5-amino-1-(5-phospho-beta-D-ribosyl)imidazole-4-carboxamide + fumarate [RHEA:23920]
  N(6)-(1,2-dicarboxyethyl)-AMP = fumarate + AMP [RHEA:16853]
